Monobactam biosynthesis - Pseudactinotalea sp. HY158
KEGG pathway psei00261
Organism: Pseudactinotalea sp. HY158 (Prokaryotes > Bacteria > Actinomycetota > Pseudactinotalea)
Derived from the reference map by orthology, which does not show that the pathway is active here.
Class: Metabolism > Biosynthesis of other secondary metabolites

## Reactions
  L-Aspartate => 4-Phospho-L-aspartate. ATP + L-Aspartate <=> ADP + 4-Phospho-L-aspartate (R00480, EC 2.7.2.4). Catalysed by aspartate kinase: GCE65_01605.
  Pyruvate + L-Aspartate 4-semialdehyde => (2S,4S)-4-Hydroxy-2,3,4,5-tetrahydrodipicolinate. L-Aspartate 4-semialdehyde + Pyruvate <=> (2S,4S)-4-Hydroxy-2,3,4,5-tetrahydrodipicolinate + H2O (R10147, EC 4.3.3.7). Catalysed by 4-hydroxy-tetrahydrodipicolinate synthase: GCE65_01765, GCE65_03335, dapA (GCE65_10395).
  (2S,4S)-4-Hydroxy-2,3,4,5-tetrahydrodipicolinate => 2,3,4,5-Tetrahydrodipicolinate. 2,3,4,5-Tetrahydrodipicolinate + NAD+ + H2O <=> (2S,4S)-4-Hydroxy-2,3,4,5-tetrahydrodipicolinate + NADH + H+ (R04198, EC 1.17.1.8). Catalysed by 4-hydroxy-tetrahydrodipicolinate reductase: GCE65_10425.
  (2S,4S)-4-Hydroxy-2,3,4,5-tetrahydrodipicolinate => 2,3,4,5-Tetrahydrodipicolinate. 2,3,4,5-Tetrahydrodipicolinate + NADP+ + H2O <=> (2S,4S)-4-Hydroxy-2,3,4,5-tetrahydrodipicolinate + NADPH + H+ (R04199, EC 1.17.1.8). Catalysed by 4-hydroxy-tetrahydrodipicolinate reductase: GCE65_10425.

## Other genes on the map
  GCE65_01610: aspartate-semialdehyde dehydrogenase [K00133; EC 1.2.1.11]
